Pathway: Starch and sucrose metabolism - Oleiharenicola sp. Vm1
KEGG pathway olv00500
Organism: Oleiharenicola sp. Vm1 (Prokaryotes > Bacteria > Verrucomicrobiota > Oleiharenicola)
The steps and any description are KEGG's general ones. This genome's genes are matched to them by orthology.
Only part of this genome's gene assignments is listed here.
Class: Metabolism > Carbohydrate metabolism

## Reactions
- ADP-glucose => Amylose. ADP-glucose + Amylose <=> ADP + Amylose (R02421, EC 2.4.1.21). Catalysed by starch synthase: glgA (ACMYLB_04475).
- Starch => D-Glucose 1-phosphate. Starch + Orthophosphate <=> Amylose + D-Glucose 1-phosphate (R02111, EC 2.4.1.1). Catalysed by 4-alpha-glucanotransferase: malQ (ACMYLB_01515), malQ (ACMYLB_03040); pullulanase: ACMYLB_15790.
- Maltose => D-Glucose + Amylose. Amylose + n D-Glucose <=> n Maltose (R05196, EC 2.4.1.25). Catalysed by 4-alpha-glucanotransferase: malQ.

## Modules complete in this genome
- Glycogen degradation, glycogen => glucose-6P (M00855)
